thiazole component of thiamine diphosphate biosynthesis I in Chordaria linearis
Subsystem of phaeogem Chordaria linearis, a genome-scale metabolic model of Chordaria linearis. It holds 3 reactions and 10 genes.

1. 1-Deoxy-D-xylulose-5-phosphate pyruvate-lyase (carboxylating)
   H+ + pyruvate + D-glyceraldehyde 3-phosphate => 1-deoxy-D-xylulose 5-phosphate + CO2  (cytosol)
   Genes: (C_linearis_contig27_6711_1) or (C_linearis_contig78_15369_1) or (C_linearis_contig58_12763_1)

2. thiazole synthase
   1-deoxy-D-xylulose 5-phosphate + 2-iminoacetate + a thiocarboxylated-[ThiS sulfur-carrier protein] => 2-[(2R,5Z)-2-carboxy-4-methylthiazol-5(2H)-ylidene]ethyl phosphate + 2 H2O + a [ThiS sulfur-carrier protein]  (cytosol)
   Genes: (C_linearis_contig159_3536_1 and C_linearis_contig152_3444_1) or (C_linearis_contig152_3444_1) or (C_linearis_contig159_3536_1)

3. cysteine:[ThiI sulfur-carrier protein]-L-cysteine sulfurtransferase desulfurase
   L-cysteine + a [ThiI sulfur-carrier protein]-L-cysteine => L-alanine + a [ThiI sulfur-carrier protein]-S-sulfanyl-L-cysteine  (cytosol)
   Genes: (C_linearis_contig22_5737_1) or (C_linearis_contig22_5716_1) or (C_linearis_contig83_16064_1) or (C_linearis_contig18_4245_1) or (C_linearis_contig27_6932_1)